DUMP biosynthesis in Cognatishimia maritima

Class: Pyrimidine metabolism. Proteins placed by automatic annotation (unreviewed entries).

Sub-pathway: dUMP from dCTP (dUTP route)
Step 2 of 2: dUTP diphosphatase (EC 3.6.1.23). Genes: dut (SAMN04488044_2356, A0A1M5S116)
  dUTP + H2O = dUMP + diphosphate + H(+) [RHEA:10248]
